Dimethylallyl diphosphate biosynthesis in Parasphingorhabdus halotolerans

Class: Isoprenoid biosynthesis. Proteins placed by automatic annotation (unreviewed entries).

Sub-pathway: dimethylallyl diphosphate from (2E)-4-hydroxy-3-methylbutenyl diphosphate
Step 1 of 1: 4-hydroxy-3-methylbut-2-enyl diphosphate reductase (EC 1.17.7.4). Genes: ispH (HF685_06950, A0A6H2DMS0)
  isopentenyl diphosphate + 2 oxidized [2Fe-2S]-[ferredoxin] + H2O = (2E)-4-hydroxy-3-methylbut-2-enyl diphosphate + 2 reduced [2Fe-2S]-[ferredoxin] + 2 H(+) [RHEA:24488]
  dimethylallyl diphosphate + 2 oxidized [2Fe-2S]-[ferredoxin] + H2O = (2E)-4-hydroxy-3-methylbut-2-enyl diphosphate + 2 reduced [2Fe-2S]-[ferredoxin] + 2 H(+) [RHEA:24825]
